Organism: Actinidia chinensis
Source: MapMan bin assignment (PLAZA 5.0)

Genes assigned to this bin (2):
- Actinidia35650
- Actinidia19172

MapMan bin: RNA processing > pre-mRNA splicing > U2-type-intron-specific major spliceosome > U2 small nuclear ribonucleoprotein particle (snRNP) > splicing factor 3B complex > component SF3B4
Identifier: 16.2.1.2.4.4
Parent bin: RNA processing > pre-mRNA splicing > U2-type-intron-specific major spliceosome > U2 small nuclear ribonucleoprotein particle (snRNP) > splicing factor 3B complex
